L-valine biosynthesis in Acetivibrio clariflavus DSM 19732

Class: Amino-acid biosynthesis. Proteins placed by automatic annotation (unreviewed entries).

Sub-pathway: L-valine from pyruvate
Step 1 of 4: acetolactate synthase (EC 2.2.1.6). Genes: Clocl_4143 (G8LTR4), Clocl_4144 (G8LTR5), Clocl_0647 (G8LUL4)
  2 pyruvate + H(+) = (2S)-2-acetolactate + CO2 [RHEA:25249]
Step 2 of 4: ketol-acid reductoisomerase (NADP(+)) (EC 1.1.1.86); ketol-acid reductoisomerase [NAD(P)(+)] (EC 1.1.1.383). Genes: ilvC (Clocl_4142, G8LTR3)
  (2R)-2,3-dihydroxy-3-methylbutanoate + NADP(+) = (2S)-2-acetolactate + NADPH + H(+) [RHEA:22068]
  (2R,3R)-2,3-dihydroxy-3-methylpentanoate + NADP(+) = (S)-2-ethyl-2-hydroxy-3-oxobutanoate + NADPH + H(+) [RHEA:13493]
Step 3 of 4: dihydroxy-acid dehydratase (EC 4.2.1.9). Genes: ilvD (Clocl_0646, G8LUL3)
  (2R)-2,3-dihydroxy-3-methylbutanoate = 3-methyl-2-oxobutanoate + H2O [RHEA:24809]
  (2R,3R)-2,3-dihydroxy-3-methylpentanoate = (S)-3-methyl-2-oxopentanoate + H2O [RHEA:27694]
Step 4 of 4: branched-chain-amino-acid transaminase (EC 2.6.1.42). Genes: Clocl_1354 (G8M0G0)
  L-leucine + 2-oxoglutarate = 4-methyl-2-oxopentanoate + L-glutamate [RHEA:18321]
  L-isoleucine + 2-oxoglutarate = (S)-3-methyl-2-oxopentanoate + L-glutamate [RHEA:24801]
  L-valine + 2-oxoglutarate = 3-methyl-2-oxobutanoate + L-glutamate [RHEA:24813]
